Organism: Zea mays
Source: MapMan bin assignment (MapMan store resource 537)

Factor (1):
- LOC100278550 (uncharacterized LOC100278550)

Factor (1):
LOC100194324

Factor (1):
- LOC100382482 (Protein COFACTOR ASSEMBLY OF COMPLEX C SUBUNIT B CCB3 chloroplastic)

Factor (1):
- LOC109943949 (protein COFACTOR ASSEMBLY OF COMPLEX C SUBUNIT B CCB4, chloroplastic)

MapMan bin: Photosynthesis > photophosphorylation > cytochrome b6/f complex > assembly > CCB cytochrome b6 maturation system (system IV)
Identifier: 1.1.2.9.1
Parent bin: Photosynthesis > photophosphorylation > cytochrome b6/f complex > assembly
Child terms with annotated genes: Photosynthesis > photophosphorylation > cytochrome b6/f complex > assembly > CCB cytochrome b6 maturation system (system IV) > assembly factor (CCB1) (1); Photosynthesis > photophosphorylation > cytochrome b6/f complex > assembly > CCB cytochrome b6 maturation system (system IV) > assembly factor (CCB2) (1); Photosynthesis > photophosphorylation > cytochrome b6/f complex > assembly > CCB cytochrome b6 maturation system (system IV) > assembly factor (CCB3) (1); Photosynthesis > photophosphorylation > cytochrome b6/f complex > assembly > CCB cytochrome b6 maturation system (system IV) > assembly factor (CCB4) (1)
